Organism: Caulobacter radicis. Proteins placed by automatic annotation (unreviewed entries).

Member: 3-hydroxyisobutyrate dehydrogenase (EC 1.1.1.31). Genes: mmsB (DDF65_01875, A0A2T9JXM0)
  3-hydroxy-2-methylpropanoate + NAD(+) = 2-methyl-3-oxopropanoate + NADH + H(+) [RHEA:17681]

Pathway: L-valine degradation (amino-acid degradation) in Caulobacter radicis.
